Organism: Talaromyces atroroseus. Proteins placed by automatic annotation (unreviewed entries).

Other members. Genes: UA08_02006 (A0A1Q5QAZ4), UA08_07938 (A0A225A8A2), UA08_06582 (A0A225AAM5), UA08_07223 (A0A225AEH1), UA08_06971 (A0A225AF20), UA08_04805 (A0A225AF83), UA08_05659 (A0A225ALJ1), UA08_08150 (A0A225AM17), UA08_07180 (A0A225AR69), UA08_07750 (A0A225ATL3), UA08_05511 (A0A225AWB9), UA08_03428 (A0A225AZW4), UA08_02777 (A0A225B4A0), UA08_02640 (A0A225B8V2), UA08_00924 (A0A225BC97)

Pathway: protein ubiquitination (protein modification) in Talaromyces atroroseus.
